Aspartate aminotransferase, cytoplasmic (Probable aspartate aminotransferase, cytoplasmic, got-1.2, UniProt Q22067)

Organism: Caenorhabditis elegans
EC: 2.6.1.1
Copies in the complex: 2

Reactions catalysed
Oxoglutaric acid + L-Aspartic acid => Oxalacetic acid + L-Glutamic acid

Function
Plays a key role in amino acid metabolism.